Teichoic acid biosynthesis in Thermoanaerobacter wiegelii Rt8.B1

Class: Cell wall biogenesis. Proteins placed by automatic annotation (unreviewed entries).

Member: N-acetylglucosaminyldiphosphoundecaprenol N-acetyl-beta-D-mannosaminyltransferase (EC 2.4.1.187). Genes: Thewi_2064 (G2MTH3)
  UDP-N-acetyl-alpha-D-mannosamine + N-acetyl-alpha-D-glucosaminyl-di-trans,octa-cis-undecaprenyl diphosphate = N-acetyl-beta-D-mannosaminyl-(1->4)-N-acetyl-alpha-D-glucosaminyl di-trans,octa-cis-undecaprenyl diphosphate + UDP + H(+) [RHEA:16053]
